A KEGG organism pathway
Organism: Arthrobacter agilis (Prokaryotes > Bacteria > Actinomycetota > Arthrobacter)
The steps and any description are KEGG's general ones. This genome's genes are matched to them by orthology.
Only part of this genome's gene assignments is listed here.

Reactions
* 5-Fluoromuconolactone => 2-Maleylacetate. 5-Fluoromuconolactone + H2O <=> 2-Maleylacetate + Hydrofluoric acid (R08120, EC 3.1.1.45). Catalysed by carboxymethylenebutenolidase: clcD (NCTC2676_1_02484).
* 4-Fluoromuconolactone => 2-Maleylacetate. 4-Fluoromuconolactone + H2O <=> 2-Maleylacetate + Hydrofluoric acid (R08121, EC 3.1.1.45). Catalysed by carboxymethylenebutenolidase: clcD.

The pathway described above: Fluorobenzoate degradation - Arthrobacter agilis
KEGG pathway aagi00364
Class: Metabolism > Xenobiotics biodegradation and metabolism
